Lipoprotein biosynthesis (signal peptide cleavage) in Paenibacillus typhae

Class: Protein modification. Proteins placed by automatic annotation (unreviewed entries).

Other members. Genes: lspA (SAMN05216192_110103, A0A1G8Q031), lspA (SAMN05216192_1204, A0A1G8V0M1)
